A KEGG organism pathway
Organism: Trametes versicolor (Eukaryotes > Fungi > Basidiomycetes > Agaricomycetes)
Projected from a reference pathway through KEGG orthologs, so not all of it need apply to this organism.
Only part of this genome's gene assignments is listed here.

[Interactions and regulation (reference wiring, genes placed by orthology)]
TRAVEDRAFT_54965 [RAPTOR] binds TRAVEDRAFT_167610 [MTOR]/TRAVEDRAFT_61398 [MTOR].
TRAVEDRAFT_167610 [MTOR]/TRAVEDRAFT_61398 [MTOR] binds TRAVEDRAFT_45316 [MLST8].
The complex of TRAVEDRAFT_54965 [RAPTOR] + TRAVEDRAFT_167610 [MTOR]/TRAVEDRAFT_61398 [MTOR] + TRAVEDRAFT_45316 [MLST8] inhibits the complex of TRAVEDRAFT_40115 [ULK2] + TRAVEDRAFT_172756 [ATG11] + TRAVEDRAFT_25211 [ATG101] by phosphorylation.
The complex of TRAVEDRAFT_54965 [RAPTOR] + TRAVEDRAFT_167610 [MTOR]/TRAVEDRAFT_61398 [MTOR] + TRAVEDRAFT_45316 [MLST8] activates TRAVEDRAFT_57564 [IGBP1].
TRAVEDRAFT_57564 [IGBP1] activates TRAVEDRAFT_168876 [PPP2C].
TRAVEDRAFT_168876 [PPP2C] inhibits the complex of TRAVEDRAFT_40115 [ULK2] + TRAVEDRAFT_172756 [ATG11] + TRAVEDRAFT_25211 [ATG101] by dephosphorylation.
TRAVEDRAFT_172756 [ATG11] binds TRAVEDRAFT_25211 [ATG101].
TRAVEDRAFT_48802 [PIK3C3] activates 1-Phosphatidyl-D-myo-inositol by phosphorylation.
TRAVEDRAFT_163229 [ATG10L] activates TRAVEDRAFT_30501 [ATG12].
TRAVEDRAFT_26718 [ATG5] binds TRAVEDRAFT_30501 [ATG12].
The complex of TRAVEDRAFT_30501 [ATG12] + TRAVEDRAFT_26718 [ATG5] indirectly activates TRAVEDRAFT_146085 [GABARAP].
The complex of TRAVEDRAFT_30501 [ATG12] + TRAVEDRAFT_26718 [ATG5] activates TRAVEDRAFT_26292 [ATG3].
TRAVEDRAFT_26292 [ATG3] activates TRAVEDRAFT_146085 [GABARAP].
TRAVEDRAFT_33890 [ATG4] activates TRAVEDRAFT_146085 [GABARAP].
TRAVEDRAFT_33890 [ATG4] inhibits the complex of TRAVEDRAFT_146085 [GABARAP] + Phosphatidylethanolamine.
TRAVEDRAFT_24665 [ATG7] activates TRAVEDRAFT_30501 [ATG12] and TRAVEDRAFT_146085 [GABARAP].

[Genes]
TRAVEDRAFT_48802: atypical\/PIKK\/PI3K protein kinase [K00914; EC 2.7.1.137]
TRAVEDRAFT_168876: serine threonine protein phosphatase 2A [K04382; EC 3.1.3.16]
TRAVEDRAFT_167610: FAT-domain-containing protein [K07203; EC 2.7.11.1]
TRAVEDRAFT_61398: atypical\/PIKK\/FRAP protein kinase [K07203; EC 2.7.11.1]
TRAVEDRAFT_54965: ubiquitin-binding TORC1 subunit KOG1 [K07204]
TRAVEDRAFT_45316: WD40 repeat-like protein [K08266]
TRAVEDRAFT_40115: Pkinase-domain-containing protein [K08269; EC 2.7.11.1]
TRAVEDRAFT_172756: uncharacterized protein [K08330]
TRAVEDRAFT_60924: ubiquitin-binding serine\/threonine protein kinase VPS15 [K08333; EC 2.7.11.1]
TRAVEDRAFT_69100: APG6-domain-containing protein [K08334]
TRAVEDRAFT_30501: APG12-domain-containing protein [K08336]
TRAVEDRAFT_24665: E1-like protein-activating [K08337]
TRAVEDRAFT_26718: uncharacterized protein [K08339]
TRAVEDRAFT_146085: symbiosis-like protein [K08341]
TRAVEDRAFT_33890: cysteine protease ATG4 [K08342; EC 3.4.22.-]
TRAVEDRAFT_26292: uncharacterized protein [K08343]
TRAVEDRAFT_57564: serine\/threonine protein phosphatase PP2A-associated protein [K17606]
TRAVEDRAFT_163229: uncharacterized protein [K17888]
TRAVEDRAFT_63914: uncharacterized protein [K17906]
TRAVEDRAFT_27887: APG9-domain-containing protein [K17907]
TRAVEDRAFT_40964: WD40 repeat-like protein [K17908]
TRAVEDRAFT_25211: DUF1649-domain-containing protein [K19730]

Name of this pathway: Autophagy - other - Trametes versicolor
KEGG pathway tvs04136
Class: Cellular Processes > Transport and catabolism
